CBFA2T2
Organism: Homo sapiens
Evidence: text mining, prediction, high-throughput screens or automatic expansion of pathway diagrams; not curated as such by hand
Identifier: O43439
Protein name: Protein CBFA2T2

Text-mined or predicted regulation:
CDK1 (Cyclin-dependent kinase 1) acts on CBFA2T2 [NetworKIN; PMID 17570479]
GSK3B (Glycogen synthase kinase-3 beta) acts on CBFA2T2 [NetworKIN; PMID 17570479]
MAPK14 (Mitogen-activated protein kinase 14) acts on CBFA2T2 [NetworKIN; PMID 17570479]
AR (Androgen receptor) regulates transcription of CBFA2T2 [HTRIdb, ReMap, DoRothEA confidence D; PMID 20610535]
E2F4 (Transcription factor E2F4) regulates transcription of CBFA2T2 [HTRIdb, PAZAR, DoRothEA confidence D; PMID 17531812]
PRDM14 (PR domain zinc finger protein 14) regulates transcription of CBFA2T2 [PAZAR, DoRothEA confidence D; PMID 20953172]
RUNX1 (Runt-related transcription factor 1) induces transcription of CBFA2T2 [ExTRI; PMID 22443175]
Transcription factors without a cited paper, each regulates transcription of CBFA2T2: ASCL1, CREB1, ERG, ESRRA, FOXP1, GATA1, GATA2, GTF2B, HIF1A, HOXB13, PDX1, RBPJ, SATB1, TERF1, TFAP2A, XBP1, ZFX, ZNF384 [ReMap, DoRothEA confidence D]; CEBPA [PAZAR, ReMap, DoRothEA confidence B]; CTCF, E2F1, ETS1, GATA3, HNF4A, MITF, STAT1, TFAP2C, TP53 [PAZAR, DoRothEA confidence D]; EP300, FOXA2, ZNF274 [ENCODE-proximal]; FOXA1 [ENCODE-proximal, PAZAR, ReMap, DoRothEA confidence B]; TWIST1 [HOCOMOCO, ReMap, DoRothEA confidence C]
Phosphorylation at Ser33 by CDK1 [KEA; PMID 17570479]; GSK3B [KEA; PMID 17570479]; MAPK14 [KEA; PMID 17570479]